Xam_void_CSM_workspace (davidoctaviobotero/Xpm_metabolic_model): Reactions with no subsystem (part 1 of 2)
Organism: Xanthomonas phaseoli pv. manihotis str. CIO151
260 reactions and 241 genes.

1. ACACT1
   CoA + Acetoacetyl-CoA <=> 2 Acetyl-CoA  (cytosol)
   Genes: (1185660.4.peg.1581 or 1185660.4.peg.193 or 1185660.4.peg.2235) or (1185660.4.peg.2235 or 1185660.4.peg.709 or 1185660.4.peg.193 or 1185660.4.peg.1581)

2. MNXR14578
   Acetyl-CoA + Oxaloacetate <=> Malonyl CoA C24H33N7O19P3S + Pyruvate  (cytosol)
   Genes: 1185660.4.peg.3128

3. MNXR8994
   CoA + NADP+ + Malonate semialdehyde <=> H+ + NADPH + Malonyl CoA C24H33N7O19P3S  (cytosol)
   Genes: 1185660.4.peg.2630

4. MNXR117163
   Acetyl-CoA + MNXM3223 => CoA + MNXM8499  (cytosol)
   Genes: 1185660.4.peg.2503

5. MNXR117165
   Phosphoenolpyruvate + MNXM8499 => Phosphate + MNXM10150  (cytosol)
   Genes: 1185660.4.peg.2497

6. gumBCEJ
   MNXM10150 + MNXM12362 => Di trans poly cis Undecaprenyl diphosphate C55H89O7P2 + MNXM22459  (cytosol)
   Genes: 1185660.4.peg.2507 and 1185660.4.peg.2506 and 1185660.4.peg.2504 and 1185660.4.peg.2499

7. OF_Biomass_Synthesis
   0.2 BIOMASS + 0.8 MNXM22459 =>  (cytosol)
   Genes: unknown gene

8. Biomass
   0.00309647 10-Formyltetrahydrofolate + 40.1102 ATP C10H12N5O13P3 + 0.219088 L-Glutamate + 0.00309647 NAD+ + 35.5403 H2O + 0.00309647 CoA + 0.00309647 NADP+ + 0.00309647 ACP + 0.00309647 Thiamine diphosphate + 0.135407 GTP C10H12N5O14P3 + 0.00309647 FAD + 0.219088 L-Glutamine + 0.00309647 S-Adenosyl-L-methionine + 0.00309647 Adenosylcobalamin + 0.200831 L-Aspartate + 0.50987 Glycine + 0.427934 L-Alanine + 0.00309647 5,6,7,8-Tetrahydrofolate + 0.00309647 2-Demethylmenaquinone 8 + 0.00309647 Menaquinone 8 + 0.0761465 L-Cysteine + 0.00309647 Putrescine + 0.00309647 Spermidine + 0.246697 L-Arginine + 0.200831 L-Asparagine + 0.0160207 DGTP C10H12N5O13P3 + 0.375389 L-Leucine + 0.352233 L-Valine + 0.00309647 Fe2+ + 0.184355 L-Proline + 0.0908319 UTP C9H11N2O15P3 + 0.00309647 Calcium + 0.0792636 L-Histidine + 0.211073 L-Threonine + 0.00309647 Zinc + 0.00309647 Pyridoxal 5'-phosphate + 0.00309647 Iron (Fe3+) + 0.00309647 Manganese + 0.241799 L-Isoleucine + 0.00309647 Ubiquinone-8 + 0.00309647 Riboflavin C17H20N4O6 + 0.0160207 DATP C10H12N5O12P3 + 0.010648 Phosphatidylethanolamine (dioctadecanoyl, n-C18:0) + 0.00309647 5-Methyltetrahydrofolate + 0.0250106 Di trans poly cis Undecaprenyl diphosphate C55H89O7P2 + 0.0160207 DCTP C9H12N3O13P3 + 0.0160207 DTTP C10H13N2O14P3 + 0.00309647 Chloride + 0.0250106 Core oligosaccharide lipid A + 0.010648 MNXM5124 + 0.010648 MNXM5129 + DNA + 0.179456 L-Serine + 0.00309647 MNXM57 + 0.00309647 Sulfate + 0.010648 MNXM6175 + 0.127801 L-Methionine + 0.010648 MNXM6297 + 0.00309647 Copper + 0.0841036 CTP C9H12N3O14P3 + 0.010648 MNXM6440 + 0.00309647 Magnesium + 0.010648 MNXM7294 + 0.010648 MNXM7305 + 0.010648 Phosphatidylglycerol (dioctadecanoyl, n-C18:0) + 0.0250106 MNXM7630 + 0.120677 L-Tyrosine + protein + 0.00309647 Protoheme C34H30FeN4O4 + 0.285438 L-Lysine + RNA c + 0.00309647 Siroheme C42H36FeN4O16 + 0.00309647 Co2+ + 0.0472019 L-Tryptophan + 0.00309647 Potassium + 0.154519 L-Phenylalanine => 40.0562 H+ + 40 ADP C10H12N5O10P2 + 39.9969 Phosphate + 0.484601 Diphosphate + 0.00309647 Apoprotein + BIOMASS + 0.00309647 5,6-Dimethylbenzimidazole + 0.00309647 Cobinamide + 0.0250106 MNXM5258  (cytosol)
   Genes: unknown gene

9. MNXR67415
   MNXM5258 + Undecaprenyl-diphospho-N-acetylmuramoyl-(N-acetylglucosamine)-L-ala-D-glu-meso-2,6-diaminopimeloyl-D-ala-D-ala <=> H+ + Di trans poly cis Undecaprenyl diphosphate C55H89O7P2 + MNXM7630  (cytosol)
   Genes: 1185660.4.peg.3213 or 1185660.4.peg.2843

10. MNXR55989
   H2O + Di trans poly cis Undecaprenyl diphosphate C55H89O7P2 => H+ + Phosphate + Undecaprenyl phosphate  (cytosol)
   Genes: 1185660.4.peg.181

11. MNXR55990
   8 Diphosphate + Di trans poly cis Undecaprenyl diphosphate C55H89O7P2 <=> 8 Isopentenyl diphosphate + Farnesyl diphosphate  (cytosol)
   Genes: 1185660.4.peg.1659

12. rxn12008, EC 2.5.1.-
   Isopentenyl diphosphate + All-trans-Heptaprenyl diphosphate => Diphosphate + MNXM53112  (cytosol)
   Genes: 1185660.4.peg.2670 or 1185660.4.peg.3117

13. G12289
   Di trans poly cis Undecaprenyl diphosphate C55H89O7P2 + UDPglucose => UMP C9H11N2O9P + MXNM5615  (cytosol)
   Genes: 1185660.4.peg.2505

14. G12290
   UDPglucose + MXNM5615 => UMP C9H11N2O9P + MNXM5639  (cytosol)
   Genes: 1185660.4.peg.2496

15. MNXR113143
   H+ + GDP-D-mannose + MNXM5639 => GDP C10H12N5O11P2 + MNXM2971  (cytosol)
   Genes: 1185660.4.peg.2501

16. MNXR113142
   H+ + UDP-D-glucuronate + MNXM2971 => UDP C9H11N2O12P2 + MNXM2980  (cytosol)
   Genes: 1185660.4.peg.2498

17. MNXR113144
   GDP-D-mannose + MNXM2980 => H+ + GDP C10H12N5O11P2 + MNXM3223  (cytosol)
   Genes: 1185660.4.peg.2500

18. MNXR55674
   UDP-2,3-bis(3-hydroxytetradecanoyl)glucosamine + LipidX HP <=> H+ + UDP C9H11N2O12P2 + Lipid A Disaccharide  (cytosol)
   Genes: 1185660.4.peg.1650

19. G12296
   Acetyl-CoA + MNXM8499 => CoA + MNXM12362  (cytosol)
   Genes: 1185660.4.peg.2502

20. AGGPR
   H+ + NADPH + N-Acetyl-L-glutamyl 5-phosphate => Phosphate + NADP+ + N-Acetyl-L-glutamate 5-semialdehyde  (cytosol)
   Genes: 1185660.4.peg.2002

21. DMPH
   H2O + DGMP C10H12N5O7P => Phosphate + Deoxyguanosine  (cytosol)
   Genes: 1185660.4.peg.1452

22. EX 4hbz LPAREN e RPAREN
   4-Hydroxybenzoate <=>  (extracellular space)
   Genes: unknown gene

23. L-Arginine exchange
   L-Arginine <=>  (extracellular space)
   Genes: unknown gene

24. Calcium exchange, EC 3.6.3.8
   Calcium <=>  (extracellular space)
   Genes: unknown gene

25. Chloride exchange
   Chloride <=>  (extracellular space)
   Genes: unknown gene

26. CO2 exchange
   CO2 =>  (extracellular space)
   Genes: unknown gene

27. Co2+ exchange
   Co2+ <=>  (extracellular space)
   Genes: unknown gene

28. Cu2+ exchange
   Copper <=>  (extracellular space)
   Genes: unknown gene

29. Deoxyadenosine exchange
   Deoxyadenosine =>  (extracellular space)
   Genes: unknown gene

30. Deoxyguanosine exchange
   Deoxyguanosine =>  (extracellular space)
   Genes: unknown gene

31. EX_DNA_e
   => DNA  (cytosol)
   Genes: 1185660.4.peg.2424 and 1185660.4.peg.1489 and unknown gene and 1185660.4.peg.1148 and (1185660.4.peg.4396 or 1185660.4.peg.3601) and 1185660.4.peg.2423 and 1185660.4.peg.1485 and (1185660.4.peg.580 or 1185660.4.peg.4515 or 1185660.4.peg.1475 or 1185660.4.peg.1684 or 1185660.4.peg.3669 or 1185660.4.peg.811) and unknown gene and 1185660.4.peg.1754 and unknown gene and (1185660.4.peg.1299 or 1185660.4.peg.1300) and unknown gene and 1185660.4.peg.88 and (1185660.4.peg.87 or 1185660.4.peg.3168) and 1185660.4.peg.3616 and 1185660.4.peg.2559 and 1185660.4.peg.3977 and 1185660.4.peg.1493 and 1185660.4.peg.90 and (1185660.4.peg.4372 or 1185660.4.peg.3116) and 1185660.4.peg.1127 and (1185660.4.peg.1226 or 1185660.4.peg.1648)

32. Deoxyuridine exchange
   Deoxyuridine =>  (extracellular space)
   Genes: unknown gene

33. Fe2+ exchange
   Fe2+ <=>  (extracellular space)
   Genes: unknown gene

34. D-Glucose exchange
   => D-Glucose  (extracellular space)
   Genes: unknown gene

35. H+ exchange
   H+ <=>  (extracellular space)
   Genes: unknown gene

36. H2O exchange
   H2O <=>  (extracellular space)
   Genes: unknown gene

37. Hexadecanoate (n-C16:0) exchange
   Hexadecanoate (n-C16:0) =>  (extracellular space)
   Genes: unknown gene

38. K+ exchange
   Potassium <=>  (extracellular space)
   Genes: unknown gene

39. L-Lysine exchange
   L-Lysine <=>  (extracellular space)
   Genes: unknown gene

40. Mg exchange
   Magnesium <=>  (extracellular space)
   Genes: unknown gene

41. Mn2+ exchange
   Manganese <=>  (extracellular space)
   Genes: unknown gene

42. Exchange of Menaquinone 7
   Menaquinone 7 C46H64O2 <=>  (extracellular space)
   Genes: unknown gene

43. Ammonia exchange
   Ammonium =>  (extracellular space)
   Genes: unknown gene

44. NMN exchange
   NMN C11H14N2O8P <=>  (extracellular space)
   Genes: unknown gene

45. O2 exchange
   O2 <=>  (extracellular space)
   Genes: unknown gene

46. Octadecanoate (n-C18:0) exchange
   Octadecanoate (n-C18:0) <=>  (extracellular space)
   Genes: unknown gene

47. Ornithine exchange
   Ornithine =>  (extracellular space)
   Genes: unknown gene

48. Phosphate exchange
   Phosphate <=>  (extracellular space)
   Genes: unknown gene

49. Diphosphate exchange
   Diphosphate =>  (extracellular space)
   Genes: unknown gene

50. EX_protein_e
   => protein  (cytosol)
   Genes: 1185660.4.peg.3070 and 1185660.4.peg.1664 and 1185660.4.peg.3594 and 1185660.4.peg.1480 and 1185660.4.peg.2973 and unknown gene and 1185660.4.peg.1139 and 1185660.4.peg.2979 and 1185660.4.peg.3792 and 1185660.4.peg.993 and 1185660.4.peg.1006 and 1185660.4.peg.1625 and 1185660.4.peg.2513 and 1185660.4.peg.1014 and 1185660.4.peg.2510 and 1185660.4.peg.1017 and 1185660.4.peg.3217 and 1185660.4.peg.1021 and 1185660.4.peg.460 and 1185660.4.peg.2976 and 1185660.4.peg.2514 and 1185660.4.peg.2516 and 1185660.4.peg.1008 and 1185660.4.peg.2406 and 1185660.4.peg.461 and 1185660.4.peg.1015 and 1185660.4.peg.1001 and 1185660.4.peg.3475 and 1185660.4.peg.1003 and 1185660.4.peg.4046 and 1185660.4.peg.1010 and 1185660.4.peg.1023 and 1185660.4.peg.1870 and 1185660.4.peg.1016 and 1185660.4.peg.1917 and 1185660.4.peg.1018 and 1185660.4.peg.3665 and 1185660.4.peg.1002 and 1185660.4.peg.987 and 1185660.4.peg.2887 and 1185660.4.peg.1011 and 1185660.4.peg.1022 and unknown gene and 1185660.4.peg.2561 and 1185660.4.peg.1000 and 1185660.4.peg.1009 and 1185660.4.peg.4539 and 1185660.4.peg.1012 and 1185660.4.peg.988 and 1185660.4.peg.989 and 1185660.4.peg.4542 and 1185660.4.peg.3772 and 1185660.4.peg.999 and 1185660.4.peg.1019 and unknown gene and 1185660.4.peg.2010 and unknown gene and 1185660.4.peg.2978 and 1185660.4.peg.3987 and 1185660.4.peg.4047 and 1185660.4.peg.1013 and 1185660.4.peg.1007 and 1185660.4.peg.85 and 1185660.4.peg.1484 and 1185660.4.peg.1483 and 1185660.4.peg.1005 and 1185660.4.peg.1004 and 1185660.4.peg.2511 and 1185660.4.peg.1482 and 1185660.4.peg.2668 and 1185660.4.peg.2592 and 1185660.4.peg.1515 and 1185660.4.peg.3988 and 1185660.4.peg.992 and 1185660.4.peg.3879 and (1185660.4.peg.1786 or 1185660.4.peg.1976) and 1185660.4.peg.1025

51. EX_rna_c0
   => RNA c  (cytosol)
   Genes: unknown gene and 1185660.4.peg.3581 and 1185660.4.peg.1556 and 1185660.4.peg.4540 and unknown gene and 1185660.4.peg.84 and 1185660.4.peg.991 and unknown gene and 1185660.4.peg.749 and 1185660.4.peg.2596 and unknown gene and 1185660.4.peg.990 and 1185660.4.peg.1024

52. Sulfate exchange
   Sulfate <=>  (extracellular space)
   Genes: unknown gene

53. Spermidine exchange
   Spermidine <=>  (extracellular space)
   Genes: unknown gene

54. Thiamin monophosphate exchange
   Thiamin monophosphate <=>  (extracellular space)
   Genes: unknown gene

55. L-Tryptophan exchange
   L-Tryptophan <=>  (extracellular space)
   Genes: unknown gene

56. Tetradecanoate (n-C14:0) exchange
   Tetradecanoate (n-C14:0) <=>  (extracellular space)
   Genes: unknown gene

57. Zinc exchange
   Zinc <=>  (extracellular space)
   Genes: unknown gene

58. GHMT
   H2O + Glycine + 5,10-Methylenetetrahydrofolate <=> 5,6,7,8-Tetrahydrofolate + L-Serine  (cytosol)
   Genes: 1185660.4.peg.772

59. MNXR14768
   L-Serine + MNXM123 <=> H2O + MNXM7231  (cytosol)
   Genes: (1185660.4.peg.4405 or 1185660.4.peg.3491) or (1185660.4.peg.3491 or 1185660.4.peg.4405)

60. MNXR79604
   H+ + Acetate + MNXM7231 <=> L-Cysteine + O Acetyl L homoserine C6H11NO4  (cytosol)
   Genes: 1185660.4.peg.2760

61. MNXR93698
   H2O + MNXM7231 => 2-Oxobutanoate + Ammonium + L-Cysteine  (cytosol)
   Genes: 1185660.4.peg.3490 or 1185660.4.peg.4403

62. MNXR28683
   L-Serine + MNXM8379 => 2 H+ + CMP C9H12N3O8P + MNXM11393  (cytosol)
   Genes: 1185660.4.peg.2356 or 1185660.4.peg.3482

63. MNXR28689
   2 H+ + MNXM11393 <=> CO2 + MNXM7305  (cytosol)
   Genes: 1185660.4.peg.2635

64. MNXR28716
   CMP C9H12N3O8P + MNXM11392 <=> Glycerol 3-phosphate + MNXM8379  (cytosol)
   Genes: 1185660.4.peg.496 or 1185660.4.peg.2313

65. MNXR80501
   Diphosphate + MNXM8379 <=> CTP C9H12N3O14P3 + MNXM6580  (cytosol)
   Genes: 1185660.4.peg.1658 or 1185660.4.peg.503

66. KDOCT
   CTP C9H12N3O14P3 + 3-Deoxy-D-manno-2-octulosonate => Diphosphate + CMP-3-deoxy-D-manno-octulosonate  (cytosol)
   Genes: 1185660.4.peg.2317 or (1185660.4.peg.1658 or 1185660.4.peg.503)

67. MNXR80502
   Diphosphate + MNXM8377 <=> CTP C9H12N3O14P3 + MNXM6573  (cytosol)
   Genes: 1185660.4.peg.503 or 1185660.4.peg.1658

68. MNXR28662
   Glycerol 3-phosphate + MNXM5741 => CoA + MNXM9620  (cytosol)
   Genes: 1185660.4.peg.4105

69. MNXR28671
   MNXM5741 + MNXM9620 => H+ + CoA + MNXM6580  (cytosol)
   Genes: 1185660.4.peg.487 or 1185660.4.peg.176 or 1185660.4.peg.502

70. MNXR28663
   Glycerol 3-phosphate + MNXM5742 => CoA + MNXM9603  (cytosol)
   Genes: 1185660.4.peg.4105

71. MNXR28672
   MNXM5742 + MNXM9603 => H+ + CoA + MNXM6573  (cytosol)
   Genes: 1185660.4.peg.487 or 1185660.4.peg.176 or 1185660.4.peg.502

72. MNXR28717
   CMP C9H12N3O8P + MNXM11358 <=> Glycerol 3-phosphate + MNXM8377  (cytosol)
   Genes: 1185660.4.peg.496 or 1185660.4.peg.2313

73. MNXR28684
   L-Serine + MNXM8377 => 2 H+ + CMP C9H12N3O8P + MNXM11359  (cytosol)
   Genes: 1185660.4.peg.3482 or 1185660.4.peg.2356

74. MNXR28690
   2 H+ + MNXM11359 <=> CO2 + MNXM7294  (cytosol)
   Genes: 1185660.4.peg.2635

75. MNXR85267
   H+ + cmp_nate + MNXM1225 <=> CMP C9H12N3O8P + MNXM44096  (cytosol)
   Genes: 1185660.4.peg.3117 or 1185660.4.peg.2670

76. MNXR85310
   2 H+ + H2O + MNXM2348 <=> N-Acetylneuraminate + MNXM44096  (cytosol)
   Genes: 1185660.4.peg.1308 or 1185660.4.peg.1420 or 1185660.4.peg.3662

77. MNXR85268
   N-Acetylneuraminate + MNXM1225 <=> H2O + MNXM2140  (cytosol)
   Genes: 1185660.4.peg.1420 or 1185660.4.peg.1308 or 1185660.4.peg.3662

78. MNXR85270
   cmp_nate + MNXM2140 <=> H+ + CMP C9H12N3O8P + MNXM2348  (cytosol)
   Genes: 1185660.4.peg.3117 or 1185660.4.peg.2670

79. MNXR69337
   H+ + Glycerol 3-phosphate + MNXM65309 <=> H2O + 1-octadec-11-enoyl-sn-glycerol 3-phosphate  (cytosol)
   Genes: 1185660.4.peg.477

80. MNXR69749
   H2O + 1,2-dioctadec-11-enoyl-sn-glycerol 3-phosphate <=> 1-octadec-11-enoyl-sn-glycerol 3-phosphate + MNXM65309  (cytosol)
   Genes: 1185660.4.peg.1329

81. MNXR69346
   H2O + MNXM6608 <=> Glycerophosphoglycerol + MNXM65309  (cytosol)
   Genes: 1185660.4.peg.477

82. MNXR69352
   H+ + Glycerol 3-phosphate + MNXM65309 <=> H2O + 2-octadec-11-enoyl-sn-glycerol 3-phosphate  (cytosol)
   Genes: 1185660.4.peg.477

83. MNXR69727
   H2O + 1,2-dioctadec-11-enoyl-sn-glycerol 3-phosphate <=> MNXM65309 + 2-octadec-11-enoyl-sn-glycerol 3-phosphate  (cytosol)
   Genes: 1185660.4.peg.1329

84. MNXR69763
   H2O + Phosphatidylglycerol (dioctadec-11-enoyl, n-C18:1) <=> MNXM65309 + MNXM6608  (cytosol)
   Genes: 1185660.4.peg.1329

85. MNXR80383
   H2O + MNXM114214 <=> Sn-Glycero-3-phosphoethanolamine + MNXM65309  (cytosol)
   Genes: 1185660.4.peg.477

86. MNXR80406
   MNXM65309 + MNXM114214 <=> H2O + Phosphatidylethanolamine (dioctadec-11-enoyl, n-C18:1)  (cytosol)
   Genes: 1185660.4.peg.1329

87. MNXR94248
   MNXM65309 + MNXM146496 <=> H2O + Phosphatidylethanolamine (dioctadec-11-enoyl, n-C18:1)  (cytosol)
   Genes: 1185660.4.peg.1329

88. MNXR94220
   H2O + MNXM146496 <=> Sn-Glycero-3-phosphoethanolamine + MNXM65309  (cytosol)
   Genes: 1185660.4.peg.477

89. MNXR94227
   H2O + MNXM146500 <=> Glycerophosphoglycerol + MNXM65309  (cytosol)
   Genes: 1185660.4.peg.477

90. MNXR94255
   MNXM65309 + MNXM146500 <=> H2O + Phosphatidylglycerol (dioctadec-11-enoyl, n-C18:1)  (cytosol)
   Genes: 1185660.4.peg.1329

91. MNXR94197
   H2O + MNXM147673 <=> H+ + Glycerophosphoglycerol + Dodecanoate (n-C12:0)  (cytosol)
   Genes: 1185660.4.peg.477

92. MNXR94194
   H2O + MNXM147670 <=> H+ + Sn-Glycero-3-phosphoethanolamine + Dodecanoate (n-C12:0)  (cytosol)
   Genes: 1185660.4.peg.477

93. MNXR94217
   H2O + MNXM146494 <=> H+ + Sn-Glycero-3-phosphoethanolamine + Dodecanoate (n-C12:0)  (cytosol)
   Genes: 1185660.4.peg.477

94. MNXR94221
   H2O + MNXM146498 <=> H+ + Glycerophosphoglycerol + Dodecanoate (n-C12:0)  (cytosol)
   Genes: 1185660.4.peg.477

95. MNXR94245
   H+ + Dodecanoate (n-C12:0) + MNXM146494 <=> H2O + Phosphatidylethanolamine (didodecanoyl, n-C12:0)  (cytosol)
   Genes: 1185660.4.peg.1329

96. MNXR94256
   H+ + Dodecanoate (n-C12:0) + MNXM147670 <=> H2O + Phosphatidylethanolamine (didodecanoyl, n-C12:0)  (cytosol)
   Genes: 1185660.4.peg.1329

97. MNXR94249
   H+ + Dodecanoate (n-C12:0) + MNXM146498 <=> H2O + Phosphatidylglycerol (didodecanoyl, n-C12:0)  (cytosol)
   Genes: 1185660.4.peg.1329

98. MNXR94260
   H+ + Dodecanoate (n-C12:0) + MNXM147673 <=> H2O + Phosphatidylglycerol (didodecanoyl, n-C12:0)  (cytosol)
   Genes: 1185660.4.peg.1329

99. MNXR94198
   H2O + MNXM147678 <=> H+ + Tetradecanoate (n-C14:0) + Glycerophosphoglycerol  (cytosol)
   Genes: 1185660.4.peg.477

100. MNXR94200
   H+ + Hexadecanoate (n-C16:0) + Glycerophosphoglycerol <=> H2O + MNXM147675  (cytosol)
   Genes: 1185660.4.peg.477

101. MNXR94263
   H+ + Hexadecanoate (n-C16:0) + MNXM147675 <=> H2O + Phosphatidylglycerol (dihexadecanoyl, n-C16:0)  (cytosol)
   Genes: 1185660.4.peg.1329

102. MNXR94252
   H+ + Hexadecanoate (n-C16:0) + MNXM146342 <=> H2O + Phosphatidylglycerol (dihexadecanoyl, n-C16:0)  (cytosol)
   Genes: 1185660.4.peg.1329

103. MNXR94201
   H2O + MNXM147674 <=> Glycerophosphoglycerol + MNXM56352  (cytosol)
   Genes: 1185660.4.peg.477

104. MNXR80380
   H+ + Glycerol 3-phosphate + MNXM56352 <=> H2O + 1-hexadec-9-enoyl-sn-glycerol 3-phosphate  (cytosol)
   Genes: 1185660.4.peg.477

105. MNXR80403
   H2O + 1,2-dihexadec-9-enoyl-sn-glycerol 3-phosphate <=> 1-hexadec-9-enoyl-sn-glycerol 3-phosphate + MNXM56352  (cytosol)
   Genes: 1185660.4.peg.1329

106. MNXR80385
   H+ + Glycerol 3-phosphate + MNXM56352 <=> H2O + 2-hexadec-9-enoyl-sn-glycerol 3-phosphate  (cytosol)
   Genes: 1185660.4.peg.477

107. MNXR80400
   H2O + 1,2-dihexadec-9-enoyl-sn-glycerol 3-phosphate <=> MNXM56352 + 2-hexadec-9-enoyl-sn-glycerol 3-phosphate  (cytosol)
   Genes: 1185660.4.peg.1329

108. MNXR94196
   H2O + MNXM147671 <=> Sn-Glycero-3-phosphoethanolamine + MNXM56352  (cytosol)
   Genes: 1185660.4.peg.477

109. MNXR94219
   H2O + MNXM146495 <=> Sn-Glycero-3-phosphoethanolamine + MNXM56352  (cytosol)
   Genes: 1185660.4.peg.477

110. MNXR94225
   H2O + MNXM146499 <=> Glycerophosphoglycerol + MNXM56352  (cytosol)
   Genes: 1185660.4.peg.477

111. MNXR94247
   MNXM56352 + MNXM146495 <=> H2O + Phosphatidylethanolamine (dihexadec-9enoyl, n-C16:1)  (cytosol)
   Genes: 1185660.4.peg.1329

112. MNXR94259
   MNXM56352 + MNXM147671 <=> H2O + Phosphatidylethanolamine (dihexadec-9enoyl, n-C16:1)  (cytosol)
   Genes: 1185660.4.peg.1329

113. MNXR94253
   MNXM56352 + MNXM146499 <=> H2O + Phosphatidylglycerol (dihexadec-9-enoyl, n-C16:1)  (cytosol)
   Genes: 1185660.4.peg.1329

114. MNXR94264
   MNXM56352 + MNXM147674 <=> H2O + Phosphatidylglycerol (dihexadec-9-enoyl, n-C16:1)  (cytosol)
   Genes: 1185660.4.peg.1329

115. MNXR94202
   H2O + MNXM147676 <=> H+ + Octadecanoate (n-C18:0) + Glycerophosphoglycerol  (cytosol)
   Genes: 1185660.4.peg.477

116. MNXR94222
   H2O + MNXM146503 <=> H+ + Tetradecanoate (n-C14:0) + Glycerophosphoglycerol  (cytosol)
   Genes: 1185660.4.peg.477

117. MNXR94224
   H+ + Hexadecanoate (n-C16:0) + Glycerophosphoglycerol <=> H2O + MNXM146342  (cytosol)
   Genes: 1185660.4.peg.477

118. MNXR94226
   H2O + MNXM146501 <=> H+ + Octadecanoate (n-C18:0) + Glycerophosphoglycerol  (cytosol)
   Genes: 1185660.4.peg.477

119. MNXR80405
   3 H+ + Octadecanoate (n-C18:0) + MNXM114214 <=> H2O + Phosphatidylethanolamine (dioctadecanoyl, n-C18:0)  (cytosol)
   Genes: 1185660.4.peg.1329

120. MNXR94254
   H+ + Octadecanoate (n-C18:0) + MNXM146501 <=> H2O + Phosphatidylglycerol (dioctadecanoyl, n-C18:0)  (cytosol)
   Genes: 1185660.4.peg.1329

121. MNXR80555
   Glycerol + MNXM6440 <=> 2 Phosphatidylglycerol (dioctadecanoyl, n-C18:0)  (cytosol)
   Genes: 1185660.4.peg.9 or 1185660.4.peg.3980 or 1185660.4.peg.4173 or 1185660.4.peg.4257

122. MNXR94265
   H+ + Octadecanoate (n-C18:0) + MNXM147676 <=> H2O + Phosphatidylglycerol (dioctadecanoyl, n-C18:0)  (cytosol)
   Genes: 1185660.4.peg.1329

123. MNXR3277
   H+ + Tetradecanoate (n-C14:0) + Sn-Glycero-3-phosphoethanolamine <=> H2O + MNXM6598  (cytosol)
   Genes: 1185660.4.peg.477

124. MNXR4335
   H+ + Tetradecanoate (n-C14:0) + MNXM6598 <=> H2O + MNXM2859  (cytosol)
   Genes: 1185660.4.peg.1329